dTMP de novo biosynthesis (mitochondrial)

Organism: Prunus persica
Source: PpersicaCyc enzyme list, placed on PMN pathways by enzyme name (computationally predicted pathway/genome database)

Steps:
1. a 7,8-dihydrofolate + NADPH + H+ => a tetrahydrofolate + NADP+ (EC 1.5.1.3; DIHYDROFOLATEREDUCT-RXN)
   enzyme: dihydrofolate reductase, encoded by Prupe.7G024500, Prupe.8G092500, Prupe.1G526700
   follows step 3
2. L-serine + a tetrahydrofolate <=> glycine + a 5,10-methylenetetrahydrofolate + H2O (EC 2.1.2.1; GLYOHMETRANS-RXN)
   enzyme: 5,10-methylenetetrahydrofolate:glycine hydroxymethyltransferase, encoded by Prupe.1G507600, Prupe.6G209100, Prupe.1G539400, Prupe.1G165100, Prupe.6G167300, Prupe.1G507500, Prupe.8G013000, Prupe.3G165800
3. a 5,10-methylenetetrahydrofolate + dUMP => dTMP + a 7,8-dihydrofolate (EC 2.1.1.45; THYMIDYLATESYN-RXN)
   enzyme: thymidylate synthase, encoded by Prupe.8G092500

Genes (11): Prupe.7G024500, Prupe.8G092500, Prupe.1G526700, Prupe.1G507600, Prupe.6G209100, Prupe.1G539400, Prupe.1G165100, Prupe.6G167300, Prupe.1G507500, Prupe.8G013000, Prupe.3G165800

Identifier: PWY66-385
Pathway class: Nucleoside and Nucleotide Biosynthesis
Evidence in the reference record: computational
